16S rRNA modification in Fluoribacter dumoffii Tex-KL

Genome GCF_000236145.1 (Gammaproteobacteria); 11 of 16 orthologous groups present.

- RsmA, 16S rRNA A1518 and A1519 N6-dimethyltransferase RsmA/KsgA/DIM1 (COG0030; EC 2.1.1.182): KQQ_RS00365 (WP_010652223.1, 256 aa)
- RsmB, 16S rRNA C967 or C1407 C5-methylase, RsmB/RsmF family (COG0144; EC 2.1.1.176): KQQ_RS03270 (WP_010652782.1, 428 aa)
- RsmD, 16S rRNA G966 N2-methylase RsmD (COG0742; EC 2.1.1.171): KQQ_RS01615 (WP_010652470.1, 181 aa)
- RsmE, 16S rRNA U1498 N3-methylase RsmE (COG1385; EC 2.1.1.193): KQQ_RS00310 (WP_010652208.1, 242 aa)
- RsmG, 16S rRNA G527 N7-methylase RsmG (COG0357; EC 2.1.1.170): KQQ_RS00520 (WP_010652265.1, 209 aa)
- RmsH, 16S rRNA C1402 N4-methylase RsmH (COG0275; EC 2.1.1.199): KQQ_RS05000 (WP_010653114.1, 308 aa)
- RsmI, 16S rRNA C1402 (ribose-2'-O) methylase RsmI (COG0313; EC 2.1.1.198): KQQ_RS16580 (WP_010655301.1, 285 aa)
- RimM, 16S rRNA maturation factor RimM (COG0806): KQQ_RS13620 (WP_010654749.1, 169 aa)
- RsuA, 16S rRNA U516 or 23S rRNA U2605 pseudouridylate synthase RsuA (COG1187; EC 5.4.99.19): KQQ_RS08665 (WP_010653823.1, 246 aa), KQQ_RS10415 (WP_010654142.1, 184 aa)
- YbeY, 16S rRNA maturation RNase YbeY (COG0319): KQQ_RS08700 (WP_010653830.1, 158 aa)
- RlmE, 16S rRNA U1369 methylase RlmE/FtsJ (COG0293): KQQ_RS01110 (WP_010652380.1, 206 aa)
Not found in this genome: RsmC (COG2813), IMP4 (COG2136), Nop10 (COG2260), Tsr3 (COG2042), GAR1 (COG3277)
